One subsystem of AGORA2 Escherichia coli ERR2221222, a genome-scale metabolic model of Escherichia coli ERR2221222, version 2.01: 20 reactions and 14 genes.

- Maltose + maltotriose -> D-glucose + Maltotetraose in the cytosol. Amylomaltase (maltotriose) (EC 2.4.1.25), encoded by ERR2221222.contigs.RAST.CDS.1624. MetaNetX MNXR94163.
- Maltose + phosphate <-> beta D-Glucose 1-phosphate + D-glucose in the cytosol. Maltose phosphorylase (EC 2.4.1.8), encoded by ERR2221222.contigs.RAST.CDS.1762 and ERR2221222.contigs.RAST.CDS.1762. MetaNetX MNXR93724.
- phosphate + Trehalose <-> beta D-Glucose 1-phosphate + D-glucose in the cytosol. alpha,alpha-Trehalose:orthophosphate beta-D-glucosyltransferase (EC 2.4.1.64), encoded by ERR2221222.contigs.RAST.CDS.1762 and ERR2221222.contigs.RAST.CDS.1762. MetaNetX MNXR93767.
- Maltose + Maltotetraose -> D-glucose + maltopentaose in the cytosol. Amylomaltase (maltotetraose) (EC 2.4.1.25), encoded by ERR2221222.contigs.RAST.CDS.1624. MetaNetX MNXR94164.
- Maltose + maltopentaose -> D-glucose + Maltohexaose in the cytosol. Amylomaltase (maltopentaose) (EC 2.4.1.25), encoded by ERR2221222.contigs.RAST.CDS.1624. MetaNetX MNXR94165.
- Maltose + Maltohexaose -> D-glucose + maltoheptaose in the cytosol. Amylomaltase (maltohexaose) (EC 2.4.1.25), encoded by ERR2221222.contigs.RAST.CDS.1624. MetaNetX MNXR94166.
- maltoheptaose + phosphate <-> D-Glucose 1-phosphate + Maltohexaose in the cytosol. Maltodextrin phosphorylase (maltoheptaose) (EC 2.4.1.1), encoded by ERR2221222.contigs.RAST.CDS.1623. MetaNetX MNXR39736.
- maltopentaose + phosphate <-> D-Glucose 1-phosphate + Maltotetraose in the cytosol. Maltodextrin phosphorylase (maltopentaose) (EC 2.4.1.1), encoded by ERR2221222.contigs.RAST.CDS.1623. MetaNetX MNXR83380.
- Maltohexaose + phosphate <-> D-Glucose 1-phosphate + maltopentaose in the cytosol. Maltodextrin phosphorylase (maltohexaose) (EC 2.4.1.1), encoded by ERR2221222.contigs.RAST.CDS.1623. MetaNetX MNXR39735.
- cellobiose + H2O <-> 2 beta D-glucose in the cytosol. 1,4-beta-D-Glucan glucohydrolase, reversible (EC 3.2.1.21), encoded by ERR2221222.contigs.RAST.CDS.2964. MetaNetX MNXR14507.
- ADP alpha-D-glucoside(2-) -> ADP + Glycogen + H+ in the cytosol. glycogen synthase (ADPGlc) (EC 2.4.1.21), encoded by ERR2221222.contigs.RAST.CDS.1601. MetaNetX MNXR80378.
- Glycogen + phosphate -> D-Glucose 1-phosphate in the cytosol. glycogen phosphorylase, encoded by ERR2221222.contigs.RAST.CDS.1623 or ERR2221222.contigs.RAST.CDS.1602. MetaNetX MNXR93939.
- H2O + Maltose -> 2 D-glucose in the cytosol. Alpha-Glucosidase (EC 3.2.1.20), encoded by ERR2221222.contigs.RAST.CDS.2324. KEGG R00028; MetaNetX MNXR101350.
- H2O + Maltose 6-phosphate -> D-Glucose 6-phosphate + D-glucose in the cytosol. maltose-6-phosphate hydrolase (EC 3.2.1.122), no gene assigned. MetaNetX MNXR93691.
- D-Glucose 6-phosphate + UDPglucose -> H+ + alpha,alpha-Trehalose 6-phosphate + UDP in the cytosol. alpha,alpha-trehalose-phosphate synthase (UDP-forming) (EC 2.4.1.15), encoded by ERR2221222.contigs.RAST.CDS.4728. MetaNetX MNXR69996.
- H2O + alpha,alpha-Trehalose 6-phosphate -> D-Glucose 6-phosphate + D-glucose in the cytosol. trehalose-6-phosphate hydrolase (EC 3.2.1.93), encoded by ERR2221222.contigs.RAST.CDS.2857. MetaNetX MNXR93690.
- H2O + alpha,alpha-Trehalose 6-phosphate -> phosphate + Trehalose in the cytosol. trehalose-phosphatase (EC 3.1.3.12), encoded by ERR2221222.contigs.RAST.CDS.4729. MetaNetX MNXR5121.
- H2O + Trehalose -> 2 D-glucose in the cytosol. Alpha, Alpha-Trehalase (EC 3.2.1.28), encoded by ERR2221222.contigs.RAST.CDS.1221 or ERR2221222.contigs.RAST.CDS.396. KEGG R06103; MetaNetX MNXR95163.
- Acetyl-CoA + Maltose <-> Acetyl-maltose + CoA in the cytosol. maltose O-acetyltransferase (EC 2.3.1.79), encoded by ERR2221222.contigs.RAST.CDS.2383. MetaNetX MNXR3392.
- H2O + UDPglucose -> D-Glucose 1-phosphate + 2 H+ + UMP in the cytosol. UDPglucose Pyrophosphohydrolase (EC 3.6.1.45, 3.6.1.8, 3.6.1.9), encoded by ERR2221222.contigs.RAST.CDS.2404. KEGG R00287; MetaNetX MNXR105070.

Subsystem: Starch and sucrose metabolism